Thiamine metabolism in Helicobacter fennelliae NCTC13102
Subsystem of AGORA2 Helicobacter fennelliae NCTC13102, a genome-scale metabolic model of Helicobacter fennelliae NCTC13102, version 2.01. It holds 7 reactions and 10 genes.
Reactions are grouped by the subsystem they have in other AGORA2 strains.

1. 4-amino-5-hydroxymethyl-2-methylpyrimidine synthetase (AHMMPS)
   5-amino-1-(5-phospho-D-ribosyl)imidazole + H2O -> 4-Amino-5-hydroxymethyl-2-methylpyrimidine + glycolaldehyde + 0.5 O2 + phosphate  (cytoplasm)
   Genes: DRZ97_RS01200
   MetaNetX MNXR80464

2. hydroxymethylpyrimidine kinase (ATP) (HMPK1), EC 2.7.1.49
   4-Amino-5-hydroxymethyl-2-methylpyrimidine + ATP -> 4-Amino-2-methyl-5-phosphomethylpyrimidine + ADP + H+  (cytoplasm)
   Genes: DRZ97_RS10010
   MetaNetX MNXR2985

3. phosphomethylpyrimidine kinase (PMPK), EC 2.7.4.7
   4-Amino-2-methyl-5-phosphomethylpyrimidine + ATP -> 2-Methyl-4-amino-5-hydroxymethylpyrimidine diphosphate + ADP  (cytoplasm)
   Genes: DRZ97_RS10010
   MetaNetX MNXR69768

4. thiamine-phosphate diphosphorylase (TMPPP), EC 2.5.1.3
   2-Methyl-4-amino-5-hydroxymethylpyrimidine diphosphate + 4-Methyl-5-(2-phosphoethyl)-thiazole + H+ -> Diphosphate + Thiamin monophosphate  (cytoplasm)
   Genes: DRZ97_RS00350
   MetaNetX MNXR55960

5. thiamine-phosphate kinase (TMPK), EC 2.7.4.16
   ATP + Thiamin monophosphate -> ADP + Thiamine diphosphate  (cytoplasm)
   Genes: DRZ97_RS05965

6. 4-amino-2-methyl-5-phosphomethylpyrimidine synthetase (AMPMS2)
   5-amino-1-(5-phospho-D-ribosyl)imidazole + H2O + NAD+ -> 4-Amino-2-methyl-5-phosphomethylpyrimidine + 2 Formate + 3 H+ + NADH  (cytoplasm)
   MetaNetX MNXR68362

7. thiazole phosphate synthesis (THZPSN)
   ATP + L-cysteine + 1-deoxy-D-xylulose 5-phosphate + L-tyrosine -> 4-Hydroxy-benzyl alcohol + 4-Methyl-5-(2-phosphoethyl)-thiazole + L-alanine + AMP + CO2 + H2O + H+ + Diphosphate  (cytoplasm)
   Genes: DRZ97_RS00915 and unknown gene and (DRZ97_RS10195 or DRZ97_RS05945) and DRZ97_RS05955 and unknown gene and (DRZ97_RS10205 or DRZ97_RS05950)
   MetaNetX MNXR69971

Genes: DRZ97_RS01200, DRZ97_RS10010, DRZ97_RS00915, DRZ97_RS10195, DRZ97_RS05945, DRZ97_RS05955, DRZ97_RS10205, DRZ97_RS05950, DRZ97_RS05965, DRZ97_RS00350